Organism: Digitaria exilis

Inferred computationally, by protein orthology, from the curated rice pathway; names of forms and residue numbers follow that pathway's proteins.

Steps (the source gives no order):

(1) Formation of L-Gln from L-Glu in cytosol
Equation: NH3 + ATP + L-Glu → ADP + L-Gln + Pi
Location: cytosol
Catalysed by: Homologues of glutamate-ammonia ligase, glutamine synthetase activity (EC 6.3.1.2)
Where:
  L-Glu = L-glutamate(1-)
  L-Gln = L-glutamine zwitterion
  Homologues of glutamate-ammonia ligase = any of Dexi9B01G0010910, Dexi9A01G0011370
Leads on, in another pathway, to: L-glutamine+2-oxaloglutarate+ 2 reduced ferredoxins->2 L-glutamate+2 oxidized ferredoxins; glutamate synthesis (NADH dependent) plastidic

(2) Formation of L-Gln from L-Glu in plastid
Equation: ATP + L-Glu + NH3 → ADP + L-Gln + Pi
Location: plastid stroma
Catalysed by: Homologues of glutamate-ammonia ligase, glutamine synthetase activity (EC 6.3.1.2)
Leads on, in another pathway, to: Conversion of L-Gln to L-Glu catalyzed by NADH-GOGAT; Conversion of L-Gln to L-Glu catalyzed by Fd-GOGAT

Participating genes (4): Dexi7A01G0021660, Dexi7B01G0022340, Dexi9A01G0011370, Dexi9B01G0010910

Name of the pathway: Glutamine biosynthesis I
Plant Reactome R-DEX-1119293; GO: L-glutamine biosynthetic process (GO:1901704)

Parent pathway: Amino acid biosynthesis